Osmoregulated periplasmic glucan (OPG) biosynthesis in Azotobacter chroococcum NCIMB 8003

Class: Glycan metabolism. Proteins placed by automatic annotation (unreviewed entries).

Other members. Genes: mdoH2 (Achr_6390, A0A0C4WGL6), mdoH1 (Achr_6370, A0A0C4WJT5), mdoG (Achr_6360, A0A0C4WLY9), mdoD (Achr_6380, A0A0C4WPQ7)
